Organism: Calidifontibacter indicus. Proteins placed by automatic annotation (unreviewed entries).

Other members. Genes: DFJ65_0699 (A0A3D9UY45)

Pathway: staphyloxanthin biosynthesis (carotenoid biosynthesis) in Calidifontibacter indicus.
